GMP biosynthesis in Haloarcula taiwanensis

Class: Purine metabolism. Proteins placed by automatic annotation (unreviewed entries).

Sub-pathway: GMP from XMP (L-Gln route)
Step 1 of 1: GMP synthase (glutamine-hydrolyzing) (EC 6.3.5.2). Genes: guaAB (BVU17_03415, A0A2H4ZVY8), guaAA (BVU17_10880, A0A2H4ZZS7)
  XMP + L-glutamine + ATP + H2O = GMP + L-glutamate + AMP + diphosphate + 2 H(+) [RHEA:11680]
